Menaquinone biosynthesis in Herbaspirillum seropedicae SmR1

Genome GCF_000143225.1 (Betaproteobacteria); 5 of 12 orthologous groups present.

- MenH, 2-succinyl-6-hydroxy-2,4-cyclohexadiene-1-carboxylate synthase (COG0596; EC 4.2.99.20): HSERO_RS06525 (WP_013233324.1, 261 aa), HSERO_RS06630 (WP_013233345.1, 277 aa), HSERO_RS07465 (WP_013233502.1, 270 aa), HSERO_RS08010 (WP_013233620.1, 300 aa), HSERO_RS08570 (WP_013233733.1, 251 aa), HSERO_RS08690 (WP_013233754.1, 238 aa), HSERO_RS08930 (WP_013233794.1, 263 aa), HSERO_RS09845 (WP_013233963.1, 288 aa), HSERO_RS12215 (WP_013234421.1, 243 aa), HSERO_RS13925 (WP_013234746.1, 266 aa), HSERO_RS15995 (WP_013235137.1, 326 aa), HSERO_RS16425 (WP_013235227.1, 300 aa), HSERO_RS17675 (WP_013235484.1, 286 aa), HSERO_RS17945 (WP_013235536.1, 289 aa), HSERO_RS19710 (WP_013235877.1, 289 aa), HSERO_RS19935 (WP_041311226.1, 420 aa), HSERO_RS21850 (WP_013236292.1, 261 aa), HSERO_RS22410 (WP_197516708.1, 274 aa), HSERO_RS22575 (WP_013236436.1, 275 aa), HSERO_RS23495 (WP_013236613.1, 231 aa)
  5-enolpyruvoyl-6-hydroxy-2-succinyl-cyclohex-3-ene-1-carboxylate = (1R,6R)-6-hydroxy-2-succinyl-cyclohexa-2,4-diene-1-carboxylate + pyruvate
- MenE/FadK, O-succinylbenzoic acid-CoA ligase (COG0318; EC 6.2.1.26): HSERO_RS07975 (WP_013233613.1, 545 aa), HSERO_RS11905 (WP_013234360.1, 932 aa), HSERO_RS13695 (WP_013234703.1, 539 aa), HSERO_RS19075 (WP_269147552.1, 538 aa), HSERO_RS19285 (WP_013235801.1, 566 aa), HSERO_RS20025 (WP_013235938.1, 620 aa), HSERO_RS23535 (WP_013236621.1, 546 aa), HSERO_RS24135 (WP_013234321.1, 9160 aa)
  2-succinylbenzoate + ATP + CoA = 2-succinylbenzoyl-CoA + AMP + diphosphate
- FadM, 1,4-dihydroxy-2-naphthoyl-CoA hydrolase (COG0824; EC 3.1.2.28): HSERO_RS06130 (WP_013233243.1, 144 aa), HSERO_RS08905 (WP_013233789.1, 141 aa), HSERO_RS18510 (WP_013235650.1, 154 aa), HSERO_RS20040 (WP_013235941.1, 139 aa), HSERO_RS21545 (WP_013236236.1, 150 aa)
  1,4-dihydroxy-2-naphthoyl-CoA + H2O = 1,4-dihydroxy-2-naphthoate + CoA + H(+)
- Add, 6-amino-6-deoxyfutalosine deaminase (COG1816; EC 3.5.4.40): HSERO_RS21260 (WP_013236180.1, 352 aa)
  6-amino-6-deoxyfutalosine + H2O + H(+) = futalosine + NH4(+)
- MtnN, Futalosine hydrolase (COG0775; EC 3.2.2.26): HSERO_RS19630 (WP_041311214.1, 501 aa), HSERO_RS21745 (WP_013236273.1, 194 aa)
  futalosine + H2O = dehypoxanthine futalosine + hypoxanthine
Not found in this genome: MenF (COG1169), MenD (COG1165), MenC (COG1441), MenB (COG0447), MenA (COG1575), MqnA (COG1427), MqnD (COG2107)
